Organism: Polyangium fumosum. Proteins placed by automatic annotation (unreviewed entries).

Sub-pathway: N-formimidoyl-L-glutamate from L-histidine
Step 1 of 3: histidine ammonia-lyase (EC 4.3.1.3). Genes: hutH (E8A74_09380, A0A4U1JGJ5)
  L-histidine = trans-urocanate + NH4(+) [RHEA:21232]
Step 2 of 3: urocanate hydratase (EC 4.2.1.49). Genes: hutU (E8A74_01655, A0A4U1JMB6)
  4-imidazolone-5-propanoate = trans-urocanate + H2O [RHEA:13101]

Pathway: L-histidine degradation into L-glutamate (amino-acid degradation) in Polyangium fumosum.
